Phytohormone action > gibberellin > biosynthesis > ent-copalyl diphosphate synthase
Asparagus officinalis, MapMan bin assignment (PLAZA 5.0)

Identifier: 11.6.1.1
Parent bin: Phytohormone action > gibberellin > biosynthesis

Genes assigned to this bin (2):
- evm.TU.AsparagusV1_02.344.V1.1
- evm.TU.AsparagusV1_03.2794.V1.1
